A KEGG organism pathway
Organism: Thermococcus paralvinellae (Prokaryotes > Archaea > Methanobacteriota > Thermococcus)
Genes are placed on KEGG's reference pathway by orthology. The organism may not use every step.

## Interactions and regulation (reference wiring, genes placed by orthology)
TES1_0400 [MMAB] activates Cob(II)alamin by binding.
Cobamide coenzyme binds TES1_1122 [MMAA].

## Genes
TES1_0400: cobalamin adenosyltransferase [K00798; EC 2.5.1.17]
TES1_1122: Lysine/arginine/ornithine transport system kinase [K07588; EC 3.6.5.-]

This pathway is Cobalamin transport and metabolism - Thermococcus paralvinellae.
KEGG pathway ths04980
Class: Organismal Systems > Digestive system
